IMP biosynthesis via de novo pathway in Leisingera methylohalidivorans DSM 14336

Class: Purine metabolism. Proteins placed by automatic annotation (unreviewed entries).

Sub-pathway: IMP from 5-formamido-1-(5-phospho-D-ribosyl)imidazole-4-carboxamide
Step 1 of 1: IMP cyclohydrolase (EC 3.5.4.10); phosphoribosylaminoimidazolecarboxamide formyltransferase (EC 2.1.2.3). Genes: purH (METH_00045, V9VPR6)
  IMP + H2O = 5-formamido-1-(5-phospho-D-ribosyl)imidazole-4-carboxamide [RHEA:18445]
  (6R)-10-formyltetrahydrofolate + 5-amino-1-(5-phospho-beta-D-ribosyl)imidazole-4-carboxamide = 5-formamido-1-(5-phospho-D-ribosyl)imidazole-4-carboxamide + (6S)-5,6,7,8-tetrahydrofolate [RHEA:22192]

Sub-pathway: N(1)-(5-phospho-D-ribosyl)glycinamide from 5-phospho-alpha-D-ribose 1-diphosphate
Step 1 of 2: amidophosphoribosyltransferase (EC 2.4.2.14). Genes: purF (METH_11870, V9VUC1)
  5-phospho-beta-D-ribosylamine + L-glutamate + diphosphate = 5-phospho-alpha-D-ribose 1-diphosphate + L-glutamine + H2O [RHEA:14905]
Step 2 of 2: phosphoribosylamine--glycine ligase (EC 6.3.4.13). Genes: purD (METH_05630, V9VRH1)
  5-phospho-beta-D-ribosylamine + glycine + ATP = N(1)-(5-phospho-beta-D-ribosyl)glycinamide + ADP + phosphate + H(+) [RHEA:17453]

Sub-pathway: N(2)-formyl-N(1)-(5-phospho-D-ribosyl)glycinamide from N(1)-(5-phospho-D-ribosyl)glycinamide (10-formyl THF route)
Step 1 of 1: phosphoribosylglycinamide formyltransferase 1 (EC 2.1.2.2). Genes: purN (METH_10570, V9VUS1)
  N(1)-(5-phospho-beta-D-ribosyl)glycinamide + (6R)-10-formyltetrahydrofolate = N(2)-formyl-N(1)-(5-phospho-beta-D-ribosyl)glycinamide + (6S)-5,6,7,8-tetrahydrofolate + H(+) [RHEA:15053]

Sub-pathway: 5-amino-1-(5-phospho-D-ribosyl)imidazole from N(2)-formyl-N(1)-(5-phospho-D-ribosyl)glycinamide
Step 1 of 2: phosphoribosylformylglycinamidine synthase (EC 6.3.5.3). Genes: purL (METH_09020, V9VQ11), purS (METH_10505, V9VTM5)
  N(2)-formyl-N(1)-(5-phospho-beta-D-ribosyl)glycinamide + L-glutamine + ATP + H2O = 2-formamido-N(1)-(5-O-phospho-beta-D-ribosyl)acetamidine + L-glutamate + ADP + phosphate + H(+) [RHEA:17129]
Step 1 of 2: phosphoribosylformylglycinamidine synthase (EC 6.3.5.3); glutaminase (EC 3.5.1.2). Genes: purQ (METH_10500, V9VSQ0)
  N(2)-formyl-N(1)-(5-phospho-beta-D-ribosyl)glycinamide + L-glutamine + ATP + H2O = 2-formamido-N(1)-(5-O-phospho-beta-D-ribosyl)acetamidine + L-glutamate + ADP + phosphate + H(+) [RHEA:17129]
  L-glutamine + H2O = L-glutamate + NH4(+) [RHEA:15889]
Step 2 of 2: phosphoribosylformylglycinamidine cyclo-ligase (EC 6.3.3.1). Genes: purM (METH_10575, V9VQP7)
  2-formamido-N(1)-(5-O-phospho-beta-D-ribosyl)acetamidine + ATP = 5-amino-1-(5-phospho-beta-D-ribosyl)imidazole + ADP + phosphate + H(+) [RHEA:23032]

Sub-pathway: 5-amino-1-(5-phospho-D-ribosyl)imidazole-4-carboxylate from 5-amino-1-(5-phospho-D-ribosyl)imidazole (N5-CAIR route)
Step 1 of 2: 5-(carboxyamino)imidazole ribonucleotide synthase (EC 6.3.4.18). Genes: purK (METH_04920, V9VQ49)
  5-amino-1-(5-phospho-beta-D-ribosyl)imidazole + hydrogencarbonate + ATP = 5-carboxyamino-1-(5-phospho-D-ribosyl)imidazole + ADP + phosphate + 2 H(+) [RHEA:19317]
Step 2 of 2: 5-(carboxyamino)imidazole ribonucleotide mutase (EC 5.4.99.18). Genes: purE (METH_04925, V9VR11)
  5-carboxyamino-1-(5-phospho-D-ribosyl)imidazole + H(+) = 5-amino-1-(5-phospho-D-ribosyl)imidazole-4-carboxylate [RHEA:13193]

Sub-pathway: 5-amino-1-(5-phospho-D-ribosyl)imidazole-4-carboxamide from 5-amino-1-(5-phospho-D-ribosyl)imidazole-4-carboxylate
Step 1 of 2: phosphoribosylaminoimidazolesuccinocarboxamide synthase (EC 6.3.2.6). Genes: purC (METH_10510, V9VUR3)
  5-amino-1-(5-phospho-D-ribosyl)imidazole-4-carboxylate + L-aspartate + ATP = (2S)-2-[5-amino-1-(5-phospho-beta-D-ribosyl)imidazole-4-carboxamido]succinate + ADP + phosphate + 2 H(+) [RHEA:22628]
Step 2 of 2: adenylosuccinate lyase (EC 4.3.2.2). Genes: METH_08035 (V9VPL3)
  (2S)-2-[5-amino-1-(5-phospho-beta-D-ribosyl)imidazole-4-carboxamido]succinate = 5-amino-1-(5-phospho-beta-D-ribosyl)imidazole-4-carboxamide + fumarate [RHEA:23920]
  N(6)-(1,2-dicarboxyethyl)-AMP = fumarate + AMP [RHEA:16853]
